LPS lipid A biosynthesis in Vagococcus humatus

Class: Bacterial outer membrane biogenesis. Proteins placed by automatic annotation (unreviewed entries).

Member: glucosamine-1-phosphate N-acetyltransferase (EC 2.3.1.157); UDP-N-acetylglucosamine diphosphorylase (EC 2.7.7.23). Genes: glmU (C7P63_05515, A0A3S0A559)
  alpha-D-glucosamine 1-phosphate + acetyl-CoA = N-acetyl-alpha-D-glucosamine 1-phosphate + CoA + H(+) [RHEA:13725]
  N-acetyl-alpha-D-glucosamine 1-phosphate + UTP + H(+) = UDP-N-acetyl-alpha-D-glucosamine + diphosphate [RHEA:13509]
